Alkane degradation in Ectopseudomonas oleovorans

Class: Hydrocarbon metabolism. Proteins placed by automatic annotation (unreviewed entries).

Other members. Genes: DBO86_14935 (A0A061CWA0), DBO86_10685 (A0A2T5PN24)
